L-cysteine biosynthesis in Ideonella livida

Class: Amino-acid biosynthesis. Proteins placed by automatic annotation (unreviewed entries).

Sub-pathway: L-cysteine from L-serine
Step 2 of 2: cysteine synthase (EC 2.5.1.47). Genes: cysK (G3A44_13870, A0A7C9PIW1), cysM (G3A44_10740, A0A7C9TKL6)
  O-acetyl-L-serine + hydrogen sulfide = L-cysteine + acetate [RHEA:14829]
